NAD(+) biosynthesis in Cellulomonas fimi

Class: Cofactor biosynthesis. Proteins placed by automatic annotation (unreviewed entries).

Sub-pathway: iminoaspartate from L-aspartate (oxidase route)
Step 1 of 1: L-aspartate oxidase (EC 1.4.3.16). Genes: HIR71_08980 (A0A7Y0LYP2)
  L-aspartate + O2 = iminosuccinate + H2O2 [RHEA:25876]

Sub-pathway: nicotinate D-ribonucleotide from nicotinate
Step 1 of 1: nicotinate phosphoribosyltransferase (EC 6.3.4.21). Genes: HIR71_12755 (A0A7Y0M057)
  5-phospho-alpha-D-ribose 1-diphosphate + nicotinate + ATP + H2O = nicotinate beta-D-ribonucleotide + ADP + phosphate + diphosphate [RHEA:36163]

Sub-pathway: quinolinate from iminoaspartate
Step 1 of 1: quinolinate synthase (EC 2.5.1.72). Genes: nadA (HIR71_13935, A0A7Y0QIW1)
  iminosuccinate + dihydroxyacetone phosphate = quinolinate + phosphate + 2 H2O + H(+) [RHEA:25888]

Sub-pathway: nicotinate D-ribonucleotide from quinolinate
Step 1 of 1: nicotinate-nucleotide diphosphorylase (carboxylating) (EC 2.4.2.19). Genes: nadC (HIR71_08960, A0A7Y0QIJ1)
  nicotinate beta-D-ribonucleotide + CO2 + diphosphate = quinolinate + 5-phospho-alpha-D-ribose 1-diphosphate + 2 H(+) [RHEA:12733]

Sub-pathway: deamido-NAD(+) from nicotinate D-ribonucleotide
Step 1 of 1: nicotinate-nucleotide adenylyltransferase (EC 2.7.7.18). Genes: nadD (HIR71_15640, A0A7Y0QIV3)
  nicotinate beta-D-ribonucleotide + ATP + H(+) = deamido-NAD(+) + diphosphate [RHEA:22860]

Sub-pathway: NAD(+) from deamido-NAD(+) (L-Gln route)
Step 1 of 1: NAD(+) synthase (glutamine-hydrolyzing) (EC 6.3.5.1). Genes: nadE (HIR71_14945, A0A7Y0QJM1)
  deamido-NAD(+) + L-glutamine + ATP + H2O = L-glutamate + AMP + diphosphate + NAD(+) + H(+) [RHEA:24384]
